EMBL GEMs Fructobacillus fructosus KCTC 3544 DSM 20349: Fatty Acid Metabolism
Organism: Fructobacillus fructosus KCTC 3544 DSM 20349
3 reactions.
The model file names no subsystems; reactions are grouped by the subsystem or pathway that their identifiers have in BiGG, VMH, KEGG or MetaCyc, so a group may be only a fragment of its pathway.

1. FAO10
   ATP + 9 CoA + 7 FAD + 8 H2O + 8 NAD+ + Octadecenoate (n-C18:1) -> 9 Acetyl-CoA + AMP + 7 FADH2 + 8 H+ + 8 NADH + Diphosphate  (cytosol)

2. Fatty acid oxidation (octadecanoate) (FAO3)
   ATP + 9 CoA + 8 FAD + 8 H2O + 8 NAD+ + Octadecanoate (n-C18:0) -> 9 Acetyl-CoA + AMP + 8 FADH2 + 8 H+ + 8 NADH + Diphosphate  (cytosol)

3. PLCD
   H2O + Phosphatidyl 1D myo inositol -> 1,2-Diacyl-sn-glycerol (dihexadecanoyl, n-C16:0) + H+ + 1D-myo-Inositol 1-phosphate  (cytosol)